Pathway: Proteasome - Crocuta crocuta (spotted hyena)
KEGG pathway ccru03050
Organism: Crocuta crocuta (spotted hyena) (Eukaryotes > Animals > Mammals > Carnivora)
Projected from a reference pathway through KEGG orthologs, so not all of it need apply to this organism.
Only part of this genome's gene assignments is listed here.
Class: Genetic Information Processing > Folding, sorting and degradation

Genes
  PSMA1 (144229160): 20S proteasome subunit alpha 6 [K02725; EC 3.4.25.1]
  PSMA2 (144245768): 20S proteasome subunit alpha 2 [K02726; EC 3.4.25.1]
  PSMA3 (144235164): 20S proteasome subunit alpha 7 [K02727; EC 3.4.25.1]
  PSMA4 (144240111): 20S proteasome subunit alpha 3 [K02728; EC 3.4.25.1]
  PSMA5 (144232739): 20S proteasome subunit alpha 5 [K02729; EC 3.4.25.1]
  PSMA6 (144235645): 20S proteasome subunit alpha 1 [K02730; EC 3.4.25.1]
  PSMA7 (144225611): 20S proteasome subunit alpha 4 [K02731; EC 3.4.25.1]
  PSMA8 (144243098): 20S proteasome subunit alpha 4 [K02731; EC 3.4.25.1]
  PSMB1 (144226084): 20S proteasome subunit beta 6 [K02732; EC 3.4.25.1]
  PSMB2 (144222641): 20S proteasome subunit beta 4 [K02734; EC 3.4.25.1]
  PSMB3 (144244080): 20S proteasome subunit beta 3 [K02735; EC 3.4.25.1]
  PSMB4 (144238711): 20S proteasome subunit beta 7 [K02736; EC 3.4.25.1]
  PSMB5 (144236722): 20S proteasome subunit beta 5 [K02737; EC 3.4.25.1]
  PSMB6 (144217099): 20S proteasome subunit beta 1 [K02738; EC 3.4.25.1]
  PSMB8 (144223993): 20S proteasome subunit beta 8 [K02740; EC 3.4.25.1]
  PSMD2 (144223626): 26S proteasome regulatory subunit N1 [K03028]
  PSMD4 (144238689): 26S proteasome regulatory subunit N10 [K03029]
  PSMD14 (144229049): 26S proteasome regulatory subunit N11 [K03030]
  PSMD8 (144239728): 26S proteasome regulatory subunit N12 [K03031]
  PSMD1 (144226620): 26S proteasome regulatory subunit N2 [K03032]
  PSMD3 (144244024): 26S proteasome regulatory subunit N3 [K03033]
  PSMD12 (144245034): 26S proteasome regulatory subunit N5 [K03035]
  PSMD11 (144219595): 26S proteasome regulatory subunit N6 [K03036]
  PSMD6 (144228441): 26S proteasome regulatory subunit N7 [K03037]
  PSMD7 (144224596): 26S proteasome regulatory subunit N8 [K03038]
  PSMD13 (144222430): 26S proteasome regulatory subunit N9 [K03039]
  PSMC4 (144239693): 26S proteasome regulatory subunit 6B [K03063]
  PSMC6 (144234799): 26S proteasome regulatory subunit T4 [K03064]
  PSMC3 (144234143): 26S proteasome regulatory subunit T5 [K03065]
  IFNG (144240817): interferon gamma [K04687]
  ADRM1 (144225608): 26S proteasome regulatory subunit N13 [K06691]
  PSME3 (144244014): proteasome activator subunit 3 (PA28 gamma) [K06698]
  PSME4 (144238567): proteasome activator subunit 4 [K06699]
  PSMF1 (144233924): proteasome inhibitor subunit 1 (PI31) [K06700]
  SEM1 (144232520): 26 proteasome complex subunit DSS1 [K10881]
  PSMB11 (144236618): 20S proteasome subunit beta 11 [K11598; EC 3.4.25.1]
  POMP (144216113): proteasome maturation protein [K11599]
